One subsystem of KBase model GCF_000013445.1, a genome-scale metabolic model of Methanospirillum hungatei JF-1: 3 reactions and 1 gene.
The model file names no subsystems; reactions are grouped by the subsystem or pathway that their identifiers have in BiGG, VMH, KEGG or MetaCyc, so a group may be only a fragment of its pathway.

1. Acetyl-CoA:acetyl-CoA C-acetyltransferase, EC 2.3.1.9
   2 Acetyl-CoA <-> CoA + Acetoacetyl-CoA  (cytosol)
   Genes: MHUN_RS00780

2. Fatty acid oxidation (double bond on odd num. carbon), peroxisomal
   8 NADH + 9 Acetyl-CoA + 7 H2O2 + 9 H+ -> 8 H2O + 8 NAD + 7 O2 + 8 CoA + Octadecenoyl-CoA  (cytosol)

3. Fatty acid oxidation (double bond on odd num. carbon), peroxisomal
   6 NADH + 7 Acetyl-CoA + 5 H2O2 + 7 H+ -> 6 H2O + 6 NAD + 5 O2 + 6 CoA + Tetradecenoyl-CoA  (cytosol)

Subsystem: Fatty Acid Degradation